Subunit: PIPOX
Organism: Homo sapiens

Predicted complexes listed under this subunit:
- LALBA, CSN3, PIPOX [hu.MAP3]